# Lipid metabolism > fatty acid biosynthesis > acetyl-CoA generation

Organism: Oryza alta
Source: MapMan bin assignment (PLAZA 5.0)

Lipid metabolism > fatty acid biosynthesis > acetyl-CoA generation > plastidial pyruvate kinase (8):
- GWHGAZTO004226
- GWHGAZTO009922
- GWHGAZTO025939
- GWHGAZTO042313
- GWHGAZTO056554
- GWHGAZTO062161
- GWHGAZTO075884
- GWHGAZTO089960

Lipid metabolism > fatty acid biosynthesis > acetyl-CoA generation > plastidial pyruvate dehydrogenase complex (16):
- GWHGAZTO002456
- GWHGAZTO014392
- GWHGAZTO015912
- GWHGAZTO025720
- GWHGAZTO027843
- GWHGAZTO032835
- GWHGAZTO048603
- GWHGAZTO051290
- GWHGAZTO054870
- GWHGAZTO065861
- GWHGAZTO067731
- GWHGAZTO075673
- GWHGAZTO077714
- GWHGAZTO081875
- GWHGAZTO095199
- GWHGAZTO097730

Lipid metabolism > fatty acid biosynthesis > acetyl-CoA generation > plastidial acetyl-CoA synthetase (4):
- GWHGAZTO018771
- GWHGAZTO029378
- GWHGAZTO070390
- GWHGAZTO079065

Lipid metabolism > fatty acid biosynthesis > acetyl-CoA generation > malonyl-CoA decarboxylase (3):
GWHGAZTO051206 GWHGAZTO072970 GWHGAZTO097632

Identifier: 5.1.2
Parent bin: Lipid metabolism > fatty acid biosynthesis
Child terms with annotated genes: Lipid metabolism > fatty acid biosynthesis > acetyl-CoA generation > plastidial pyruvate kinase (8); Lipid metabolism > fatty acid biosynthesis > acetyl-CoA generation > plastidial pyruvate dehydrogenase complex (16); Lipid metabolism > fatty acid biosynthesis > acetyl-CoA generation > plastidial acetyl-CoA synthetase (4); Lipid metabolism > fatty acid biosynthesis > acetyl-CoA generation > malonyl-CoA decarboxylase (3)
